A KEGG organism pathway
Organism: Crocodylus porosus (Australian saltwater crocodile) (Eukaryotes > Animals > Reptiles > Crocodylia)
Genes are placed on KEGG's reference pathway by orthology. The organism may not use every step.

Reactions:
  1-Methylxanthine => 1-Methyluric acid. 1-Methylxanthine + H2O + Oxygen <=> 1-Methyluric acid + Hydrogen peroxide (R07942, EC 1.17.3.2). Catalysed by xanthine dehydrogenase/oxidase: XDH (109319793).
  1,3,7-Trimethyluric acid => 3,6,8-Trimethylallantoin. 1,3,7-Trimethyluric acid + Oxygen + 2 H2O <=> 3,6,8-Trimethylallantoin + CO2 + Hydrogen peroxide (R07981, EC 1.7.3.3). Catalysed by urate oxidase: 109307346.
  1,7-Dimethylxanthine <=> 5-Acetylamino-6-formylamino-3-methyluracil (R07940, EC 2.3.1.5). Catalysed by arylamine N-acetyltransferase: 109310363, 109310654, 109310655.
  1,7-Dimethylxanthine => 1,7-Dimethyluric acid. 1,7-Dimethylxanthine + Oxygen + H2O <=> 1,7-Dimethyluric acid + Hydrogen peroxide (R07977, EC 1.17.3.2). Catalysed by xanthine dehydrogenase/oxidase: XDH.
  Theobromine => 3,7-Dimethyluric acid. Theobromine + H2O + Oxygen <=> 3,7-Dimethyluric acid + Hydrogen peroxide (R07978, EC 1.17.3.2). Catalysed by xanthine dehydrogenase/oxidase: XDH.
  7-Methylxanthine => 7-Methyluric acid. 7-Methylxanthine + Oxygen + H2O <=> 7-Methyluric acid + Hydrogen peroxide (R07979, EC 1.17.3.2). Catalysed by xanthine dehydrogenase/oxidase: XDH.

The pathway described above: Caffeine metabolism - Crocodylus porosus (Australian saltwater crocodile)
KEGG pathway cpoo00232
Class: Metabolism > Biosynthesis of other secondary metabolites
